Pathway: Exopolysaccharide biosynthesis - Corynebacterium sphenisci
KEGG pathway csph00543
Organism: Corynebacterium sphenisci (Prokaryotes > Bacteria > Actinomycetota > Corynebacterium)
Genes are placed on KEGG's reference pathway by orthology. The organism may not use every step.
Class: Metabolism > Glycan biosynthesis and metabolism

Extracellular polysaccharides or exopolysaccharides (EPS) are diverse macromolecules synthesized by microorganisms and secreted into the surrounding environment. Major parts of biofilms for bacterial communities are formed by exopolysaccharides, such as colonic acid, alginate, Psl polysaccharide, poly-N-acetyl-glucosamine and vibrio polysaccharide. Other examples of EPSs include amylovoran and stewartan in plant-pathogenic bacteria, as well as industrially used xanthan.

[Genes]
- CSPHI_09955: serine acetyltransferase [K00640; EC 2.3.1.30]
